A KEGG organism pathway
Organism: Bosea vaviloviae (Prokaryotes > Bacteria > Alphaproteobacteria > Allobosea)
Derived from the reference map by orthology, which does not show that the pathway is active here.

## Reaction sequence 1 (genes listed for only part of it)
(1) UDP-N-acetyl-alpha-D-glucosamine => UDP-3-O-(3-hydroxytetradecanoyl)-N-acetylglucosamine. (3R)-3-Hydroxytetradecanoyl-[acyl-carrier protein] + UDP-N-acetyl-alpha-D-glucosamine <=> Acyl-carrier protein + UDP-3-O-(3-hydroxytetradecanoyl)-N-acetylglucosamine (R04567, EC 2.3.1.129). Catalysed by UDP-N-acetylglucosamine acyltransferase: BHK69_20195.
(2) UDP-3-O-(3-hydroxytetradecanoyl)-N-acetylglucosamine => UDP-3-O-(3-hydroxytetradecanoyl)-D-glucosamine. UDP-3-O-(3-hydroxytetradecanoyl)-N-acetylglucosamine + H2O <=> UDP-3-O-(3-hydroxytetradecanoyl)-D-glucosamine + Acetate (R04587, EC 3.5.1.108). Catalysed by UDP-3-O-[3-hydroxymyristoyl] N-acetylglucosamine deacetylase: BHK69_25165.
(3) UDP-3-O-(3-hydroxytetradecanoyl)-D-glucosamine => UDP-2,3-bis(3-hydroxytetradecanoyl)glucosamine. UDP-3-O-(3-hydroxytetradecanoyl)-D-glucosamine + (3R)-3-Hydroxytetradecanoyl-[acyl-carrier protein] <=> UDP-2,3-bis(3-hydroxytetradecanoyl)glucosamine + Acyl-carrier protein (R04550, EC 2.3.1.191). Catalysed by UDP-3-O-[3-hydroxymyristoyl] glucosamine N-acyltransferase: BHK69_20205.
(4) UDP-2,3-bis(3-hydroxytetradecanoyl)glucosamine => Lipid X. UDP-2,3-bis(3-hydroxytetradecanoyl)glucosamine + H2O <=> UMP + Lipid X (R04549, EC 3.6.1.54). Catalysed by UDP-2,3-diacylglucosamine hydrolase: BHK69_20190.
(5) UDP-2,3-bis(3-hydroxytetradecanoyl)glucosamine + Lipid X => Lipid A disaccharide. UDP-2,3-bis(3-hydroxytetradecanoyl)glucosamine + Lipid X <=> UDP + Lipid A disaccharide (R04606, EC 2.4.1.182). Catalysed by lipid-A-disaccharide synthase: BHK69_20185.
(6) Lipid A disaccharide => 2,3,2'3'-Tetrakis(3-hydroxytetradecanoyl)-D-glucosaminyl-1,6-beta-D-glucosamine 1,4'-bisphosphate. ATP + Lipid A disaccharide <=> ADP + 2,3,2'3'-Tetrakis(3-hydroxytetradecanoyl)-D-glucosaminyl-1,6-beta-D-glucosamine 1,4'-bisphosphate (R04657, EC 2.7.1.130). Catalysed by tetraacyldisaccharide 4'-kinase: BHK69_10835.
(7) 2,3,2'3'-Tetrakis(3-hydroxytetradecanoyl)-D-glucosaminyl-1,6-beta-D-glucosamine 1,4'-bisphosphate => 3-Deoxy-D-manno-octulosonyl-lipid IV(A). 2,3,2'3'-Tetrakis(3-hydroxytetradecanoyl)-D-glucosaminyl-1,6-beta-D-glucosamine 1,4'-bisphosphate + CMP-3-deoxy-D-manno-octulosonate <=> 3-Deoxy-D-manno-octulosonyl-lipid IV(A) + CMP (R04658, EC 2.4.99.12). Catalysed by 3-deoxy-D-manno-octulosonic-acid transferase: BHK69_10840.
(8) 3-Deoxy-D-manno-octulosonyl-lipid IV(A) => KDO2-lipid IVA. 3-Deoxy-D-manno-octulosonyl-lipid IV(A) + CMP-3-deoxy-D-manno-octulosonate <=> KDO2-lipid IVA + CMP (R05074, EC 2.4.99.13). Catalysed by 3-deoxy-D-manno-octulosonic-acid transferase: BHK69_10840.
(9) KDO2-lipid IVA => Lauroyl-KDO2-lipid IV(A). Dodecanoyl-[acyl-carrier protein] + KDO2-lipid IVA <=> Lauroyl-KDO2-lipid IV(A) + Acyl-carrier protein (R05146, EC 2.3.1.241). Catalysed by Kdo2-lipid IVA lauroyltransferase/acyltransferase: BHK69_12775, BHK69_04330.
(10) Lauroyl-KDO2-lipid IV(A) => KDO2-lipid A. Reaction R05075. No gene is listed for this step.

## Further reactions
- Lipid IVB => Deacyl-lipid IVB. Lipid IVB + H2O <=> Deacyl-lipid IVB + (R)-3-Hydroxymyristic acid (R12198, EC 3.1.1.-). Catalysed by lipid A 3-O-deacylase: BHK69_27730, BHK69_02540.
- 2,3,2'3'-Tetrakis(3-hydroxytetradecanoyl)-D-glucosaminyl-1,6-beta-D-glucosamine 1,4'-bisphosphate => Deacyl-lipid IVA. 2,3,2'3'-Tetrakis(3-hydroxytetradecanoyl)-D-glucosaminyl-1,6-beta-D-glucosamine 1,4'-bisphosphate + H2O <=> Deacyl-lipid IVA + (R)-3-Hydroxymyristic acid (R12199, EC 3.1.1.-). Catalysed by lipid A 3-O-deacylase: BHK69_27730, BHK69_02540.
- D-Arabinose 5-phosphate => 3-Deoxy-D-manno-octulosonate 8-phosphate. 3-Deoxy-D-manno-octulosonate 8-phosphate + Orthophosphate <=> Phosphoenolpyruvate + D-Arabinose 5-phosphate + H2O (R03254, EC 2.5.1.55). Catalysed by 2-dehydro-3-deoxyphosphooctonate aldolase (KDO 8-P synthase): BHK69_20880.
- 3-Deoxy-D-manno-octulosonate => CMP-3-deoxy-D-manno-octulosonate. CTP + 3-Deoxy-D-manno-octulosonate <=> Diphosphate + CMP-3-deoxy-D-manno-octulosonate (R03351, EC 2.7.7.38). Catalysed by 3-deoxy-manno-octulosonate cytidylyltransferase (CMP-KDO synthetase): BHK69_10005.
- Octadecanoyl-[acyl-carrier protein] + H. pylori KDO2-lipid IVA <=> Stearoyl-KDO2-lipid IVA + Acyl-carrier protein (R12193, EC 2.3.1.-). Catalysed by Kdo2-lipid IVA lauroyltransferase/acyltransferase: BHK69_12775, BHK69_04330.
- D-Arabinose 5-phosphate <=> D-Ribulose 5-phosphate (R01530, EC 5.3.1.13). Catalysed by arabinose-5-phosphate isomerase: BHK69_01355.
- 3-Deoxy-D-manno-octulosonyl-lipid IV(A) + CMP-3-deoxy-D-manno-octulosonate <=> Di[3-deoxy-D-manno-octulosonyl]-lipid IV(A) + CMP (R06285, EC 2.4.99.13). Catalysed by 3-deoxy-D-manno-octulosonic-acid transferase: BHK69_10840.

Name of this pathway: Lipopolysaccharide biosynthesis - Bosea vaviloviae
KEGG pathway bvv00540
Class: Metabolism > Glycan biosynthesis and metabolism

Lipopolysaccharide (LPS) is the major component of the outer membrane of Gram-negative bacteria consisting of three domains: a hydrophobic anchor called lipid A, a non-repeating core oligosaccharide (OS) and a repetitive glycan polymer called O-antigen or O-polysaccharide (O-PS). The enzymes for the biosynthesis of lipid A are well conserved among Gram-negative bacterial species. The core OS connecting lipid A with O-antigen is divided into inner and outer parts. Five core types, K-12 and R1-R4, are identified in Escherichia coli, with the common inner part composed of Kdo (ketodeoxyoctulosonic acid) and Hep (heptose) residues and the outer part made of various sugar residues. O-antigen is the most variable part used for serotyping of pathogenic Escherichia coli, where about 170 types are known. All three domains are involved in toxicity, pathogenicity, antimicrobial resistance and other activities.
